MapMan bin: Solute transport > primary active transport > ABC superfamily > ABC1 family
Species: Petunia axillaris
Database: MapMan bin assignment (PLAZA 5.0)
Identifier: 24.1.3.1
Parent bin: Solute transport > primary active transport > ABC superfamily
Child terms with annotated genes: Solute transport > primary active transport > ABC superfamily > ABC1 family > subfamily ABCB transporter (24); Solute transport > primary active transport > ABC superfamily > ABC1 family > subfamily ABCC transporter (19); Solute transport > primary active transport > ABC superfamily > ABC1 family > subfamily ABCD transporter (2)

Solute transport > primary active transport > ABC superfamily > ABC1 family > subfamily ABCB transporter (24):
Peaxi162Scf00129g00314 Peaxi162Scf00201g00424 Peaxi162Scf00815g00244 Peaxi162Scf00031g01613 Peaxi162Scf00648g00223 Peaxi162Scf00847g00008 Peaxi162Scf00649g00066 Peaxi162Scf00231g00916 Peaxi162Scf00058g01716 Peaxi162Scf00766g00210 Peaxi162Scf00296g00028 Peaxi162Scf00319g00310 Peaxi162Scf00117g00116 Peaxi162Scf00129g00738 Peaxi162Scf00038g01953 Peaxi162Scf00404g00221 Peaxi162Scf00248g00095 Peaxi162Scf00653g00417 Peaxi162Scf00060g00438 Peaxi162Scf01086g00139 Peaxi162Scf00170g01349 Peaxi162Scf00323g00816 Peaxi162Scf00545g00611 Peaxi162Scf00128g00552

Solute transport > primary active transport > ABC superfamily > ABC1 family > subfamily ABCC transporter (19):
Peaxi162Scf00001g04810, Peaxi162Scf00043g00247, Peaxi162Scf00045g02134, Peaxi162Scf00061g00228, Peaxi162Scf00074g01312, Peaxi162Scf00128g00825, Peaxi162Scf00177g00226, Peaxi162Scf00217g00622, Peaxi162Scf00217g00624, Peaxi162Scf00222g01019, Peaxi162Scf00285g00821, Peaxi162Scf00294g01213, Peaxi162Scf00553g00540, Peaxi162Scf00618g00535, Peaxi162Scf00723g00515, Peaxi162Scf00901g00110, Peaxi162Scf00904g00463, Peaxi162Scf01123g00025, Peaxi162Scf01123g00232

Solute transport > primary active transport > ABC superfamily > ABC1 family > subfamily ABCD transporter (2):
Peaxi162Scf00006g02411, Peaxi162Scf00212g01215
